MapMan bin: Photosynthesis > photophosphorylation > chlororespiration > NADH dehydrogenase-like (NDH) complex > subcomplex A > component NdhI
Species: Quercus lobata
Database: MapMan bin assignment (PLAZA 5.0)
Identifier: 1.1.8.1.2.2
Parent bin: Photosynthesis > photophosphorylation > chlororespiration > NADH dehydrogenase-like (NDH) complex > subcomplex A

Genes assigned to this bin (1):
- QL93p0141_0017
